Organism: Selaginella moellendorffii
Source: MapMan bin assignment (PLAZA 5.0)

O-acetyltransferase (1):
SMO141G0134

1,2-alpha-fucosidase (1):
SMO116G0225

1,6-alpha-xylosidase (1):
SMO358G0339

MapMan bin: Cell wall organisation > hemicellulose > xyloglucan > modification and degradation
Identifier: 21.2.1.2
Parent bin: Cell wall organisation > hemicellulose > xyloglucan
Child terms with annotated genes: Cell wall organisation > hemicellulose > xyloglucan > modification and degradation > xyloglucan O-acetyltransferase (AXY9) (1); Cell wall organisation > hemicellulose > xyloglucan > modification and degradation > 1,2-alpha-fucosidase (1); Cell wall organisation > hemicellulose > xyloglucan > modification and degradation > 1,6-alpha-xylosidase (1)
